Nutrient uptake > sulfur assimilation > sulfate assimilation
Helianthus annuus, MapMan bin assignment (PLAZA 5.0)

Identifier: 25.2.1
Parent bin: Nutrient uptake > sulfur assimilation
Child terms with annotated genes: Nutrient uptake > sulfur assimilation > sulfate assimilation > ATP sulfurylase (APS) (4); Nutrient uptake > sulfur assimilation > sulfate assimilation > adenosine phosphosulfate kinase (APK) (5); Nutrient uptake > sulfur assimilation > sulfate assimilation > (phospho)adenosine phosphosulfate reductase (APR) (3); Nutrient uptake > sulfur assimilation > sulfate assimilation > Fd-dependent sulfite reductase (SIR) (2)

Nutrient uptake > sulfur assimilation > sulfate assimilation > ATP sulfurylase (APS) (4):
- HanXRQChr16g0513751
- HanXRQChr10g0297791
- HanXRQChr06g0183761
- HanXRQChr14g0429861

Nutrient uptake > sulfur assimilation > sulfate assimilation > adenosine phosphosulfate kinase (APK) (5):
- HanXRQChr05g0130381
- HanXRQChr11g0350871
- HanXRQChr12g0376331
- HanXRQChr13g0397701
- HanXRQChr15g0472651

Nutrient uptake > sulfur assimilation > sulfate assimilation > (phospho)adenosine phosphosulfate reductase (APR) (3):
- HanXRQChr05g0129431
- HanXRQChr15g0470721
- HanXRQChr16g0515511

Nutrient uptake > sulfur assimilation > sulfate assimilation > Fd-dependent sulfite reductase (SIR) (2):
- HanXRQChr14g0432921
- HanXRQChr06g0180721
